Propanoate degradation in Acetobacter pasteurianus

Class: Organic acid metabolism. Proteins placed by automatic annotation (unreviewed entries).

Member: methylisocitrate lyase (EC 4.1.3.30). Genes: prpB (APE01nite_23080, A0A4Y3TU13)
  (2S,3R)-3-hydroxybutane-1,2,3-tricarboxylate = pyruvate + succinate [RHEA:16809]
